(R)-pantothenate biosynthesis in Lederbergia lenta

Class: Cofactor biosynthesis. Proteins placed by automatic annotation (unreviewed entries).

Sub-pathway: (R)-pantoate from 3-methyl-2-oxobutanoate
Step 1 of 2: 3-methyl-2-oxobutanoate hydroxymethyltransferase (EC 2.1.2.11). Genes: panB (NCTC4824_01965, A0A2X4W1P5)
  (6R)-5,10-methylene-5,6,7,8-tetrahydrofolate + 3-methyl-2-oxobutanoate + H2O = 2-dehydropantoate + (6S)-5,6,7,8-tetrahydrofolate [RHEA:11824]
Step 2 of 2: 2-dehydropantoate 2-reductase (EC 1.1.1.169). Genes: panE (NCTC4824_02764, A0A2X4WPB5)
  (R)-pantoate + NADP(+) = 2-dehydropantoate + NADPH + H(+) [RHEA:16233]

Sub-pathway: beta-alanine from L-aspartate
Step 1 of 1: aspartate 1-decarboxylase (EC 4.1.1.11). Genes: panD (NCTC4824_01967, A0A2X4W0I2)
  L-aspartate + H(+) = beta-alanine + CO2 [RHEA:19497]

Sub-pathway: (R)-pantothenate from (R)-pantoate and beta-alanine
Step 1 of 1: pantoate--beta-alanine ligase (AMP-forming) (EC 6.3.2.1). Genes: panC (NCTC4824_01966, A0A2X4WG67)
  (R)-pantoate + beta-alanine + ATP = (R)-pantothenate + AMP + diphosphate + H(+) [RHEA:10912]
